C5-Branched dibasic acid metabolism - Pseudomonas aeruginosa SCV20265
KEGG pathway paes00660
Organism: Pseudomonas aeruginosa SCV20265 (Prokaryotes > Bacteria > other Gammaproteobacteria > Pseudomonas)
The steps and any description are KEGG's general ones. This genome's genes are matched to them by orthology.
Class: Metabolism > Carbohydrate metabolism

Isoleucine biosynthesis, pyruvate => 2-oxobutanoate (module M00535, partly present):
(1) Pyruvate => (R)-2-Methylmalate. Reaction R07399. No gene is listed for this step.
(2) (R)-2-Methylmalate <=> 2-Methylmaleate. (R)-2-Methylmalate <=> 2-Methylmaleate + H2O (R03896, EC 4.2.1.35). Catalysed by 3-isopropylmalate/(R)-2-methylmalate dehydratase large subunit: SCV20265_1927; 3-isopropylmalate/(R)-2-methylmalate dehydratase small subunit: SCV20265_1928.
(3) 2-Methylmaleate <=> D-erythro-3-Methylmalate. 2-Methylmaleate + H2O <=> D-erythro-3-Methylmalate (R03898, EC 4.2.1.35). Catalysed by 3-isopropylmalate/(R)-2-methylmalate dehydratase large subunit: SCV20265_1927; 3-isopropylmalate/(R)-2-methylmalate dehydratase small subunit: SCV20265_1928.
(4) D-erythro-3-Methylmalate <=> 2-Oxobutanoate. 2-Oxobutanoate + CO2 + NADH + H+ <=> D-erythro-3-Methylmalate + NAD+ (R00994, EC 1.1.1.85). Catalysed by 3-isopropylmalate dehydrogenase: SCV20265_1930.

Further reactions:
Pyruvate => (S)-2-Acetolactate. (S)-2-Acetolactate + CO2 <=> 2 Pyruvate (R00226, EC 2.2.1.6). Catalysed by acetolactate synthase I/II/III large subunit: SCV20265_0783, SCV20265_3354, SCV20265_4007, SCV20265_5347; acetolactate synthase I/III small subunit: SCV20265_5346.
Itaconate <=> Itaconyl-CoA. ATP + Itaconate + CoA <=> ADP + Orthophosphate + Itaconyl-CoA (R02404, EC 6.2.1.5). Catalysed by succinyl-CoA synthetase alpha subunit: SCV20265_3823; succinyl-CoA synthetase beta subunit: SCV20265_3824.
Itaconyl-CoA <=> Itaconate. Succinyl-CoA + Itaconate <=> Succinate + Itaconyl-CoA (R02407, EC 2.8.3.-). Catalysed by itaconate CoA-transferase: SCV20265_4642.
(3S)-Citramalyl-CoA <=> Pyruvate. (3S)-Citramalyl-CoA <=> Acetyl-CoA + Pyruvate (R00237, EC 4.1.3.25). Catalysed by (S)-citramalyl-CoA lyase: SCV20265_4641.
(3S)-Citramalyl-CoA <=> Itaconyl-CoA. (3S)-Citramalyl-CoA <=> Itaconyl-CoA + H2O (R02491, EC 4.2.1.56). Catalysed by itaconyl-CoA hydratase / mesaconyl-C4 CoA hydratase: SCV20265_4646.
(S)-2-Methylmalate <=> (3S)-Citramalyl-CoA. Succinyl-CoA + (S)-2-Methylmalate <=> Succinate + (3S)-Citramalyl-CoA (R03154, EC 2.8.3.22). Catalysed by itaconate CoA-transferase: SCV20265_4642.

Compounds on the reference map, across all species:
Pyruvate; Acetyl-CoA; L-Glutamate; 2-Oxoglutarate; Acetate; Glyoxylate; Propanoyl-CoA; 2-Oxobutanoate; cis-Aconitate; Itaconate; Itaconyl-CoA; 4-Methylene-L-glutamate; (R)-Acetoin; (3S)-Citramalyl-CoA; 4-Methylene-L-glutamine; Mesaconate; 2-Methylmaleate; trans-Aconitate; (R)-2-Methylmalate; (S)-2-Methylmalate; 2-Hydroxyglutarate; Propanoyl phosphate; L-threo-3-Methylaspartate; (S)-2-Acetolactate; L-erythro-3-Methylmalyl-CoA; 2-Methylfumaryl-CoA; L-threo-3-Methylmalate; Methyloxaloacetate; D-threo-3-Methylmalate; D-erythro-3-Methylmalate; Parapyruvate; 4-Hydroxy-4-methylglutamate; 4-Methylene-2-oxoglutarate; 4-Methyl-L-glutamate; 2-Hydroxyparaconate

Related pathways:
Glycolysis / Gluconeogenesis; Citrate cycle (TCA cycle); Alanine, aspartate and glutamate metabolism; Valine, leucine and isoleucine biosynthesis; Pyruvate metabolism; Propanoate metabolism; Nicotinate and nicotinamide metabolism
